# Cell cycle organisation > DNA replication > endoreduplication

Organism: Brassica oleracea
Source: MapMan bin assignment (PLAZA 5.0)

Cell cycle organisation > DNA replication > endoreduplication > somatic DNA topoisomerase VI complex (2):
BolC5t33062H, BolC9t60117H

Identifier: 13.2.6
Parent bin: Cell cycle organisation > DNA replication
Child terms with annotated genes: Cell cycle organisation > DNA replication > endoreduplication > somatic DNA topoisomerase VI complex (2)
